Fatty acid biosynthesis - Salicibibacter cibi
KEGG pathway scib00061
Organism: Salicibibacter cibi (Prokaryotes > Bacteria > Bacilli > Salicibibacter)
Genes are placed on KEGG's reference pathway by orthology. The organism may not use every step.
Class: Metabolism > Lipid metabolism

## Fatty acid biosynthesis, elongation (module M00083, complete in this genome)
1) Acetyl-[acyl-carrier protein] + Malonyl-[acyl-carrier protein] => Acetoacetyl-[acp]. Acetyl-[acyl-carrier protein] + Malonyl-[acyl-carrier protein] <=> Acetoacetyl-[acp] + CO2 + Acyl-carrier protein (R04355, EC 2.3.1.179). Catalysed by 3-oxoacyl-[acyl-carrier-protein] synthase II: fabF (HUG20_13690).
2) Acetoacetyl-[acp] <=> (3R)-3-Hydroxybutanoyl-[acyl-carrier protein]. (3R)-3-Hydroxybutanoyl-[acyl-carrier protein] + NADP+ <=> Acetoacetyl-[acp] + NADPH + H+ (R04533, EC 1.1.1.100). Catalysed by 3-oxoacyl-[acyl-carrier protein] reductase: HUG20_01535, HUG20_02140, HUG20_02170, HUG20_09440, HUG20_10020, HUG20_11335, fabG (HUG20_11695), HUG20_11775, fabG (HUG20_11885), fabG (HUG20_12055), HUG20_15290.
3) (3R)-3-Hydroxybutanoyl-[acyl-carrier protein] <=> But-2-enoyl-[acyl-carrier protein]. (3R)-3-Hydroxybutanoyl-[acyl-carrier protein] <=> But-2-enoyl-[acyl-carrier protein] + H2O (R04428, EC 4.2.1.59). Catalysed by 3-hydroxyacyl-[acyl-carrier-protein] dehydratase: fabZ (HUG20_18020).
4) But-2-enoyl-[acyl-carrier protein] <=> Butyryl-[acp]. Butyryl-[acp] + NAD+ <=> But-2-enoyl-[acyl-carrier protein] + NADH + H+ (R04429, EC 1.3.1.9). Catalysed by enoyl-[acyl-carrier protein] reductase I: fabI (HUG20_13365). Alternatively: Butyryl-[acp] + NADP+ <=> But-2-enoyl-[acyl-carrier protein] + NADPH + H+ (R04430, EC 1.3.1.10, 1.3.1.104). Catalysed by enoyl-[acyl-carrier protein] reductase I: fabI; enoyl-[acyl-carrier protein] reductase III: fabL (HUG20_05875).
5) Butyryl-[acp] + Malonyl-[acyl-carrier protein] => 3-Oxohexanoyl-[acp]. Butyryl-[acp] + Malonyl-[acyl-carrier protein] <=> 3-Oxohexanoyl-[acp] + CO2 + Acyl-carrier protein (R04952, EC 2.3.1.179). Catalysed by 3-oxoacyl-[acyl-carrier-protein] synthase II: fabF.
6) 3-Oxohexanoyl-[acp] <=> (3R)-3-Hydroxyhexanoyl-[acyl-carrier protein]. (3R)-3-Hydroxyhexanoyl-[acyl-carrier protein] + NADP+ <=> 3-Oxohexanoyl-[acp] + NADPH + H+ (R04953, EC 1.1.1.100). Catalysed by 3-oxoacyl-[acyl-carrier protein] reductase: HUG20_01535, HUG20_02140, HUG20_02170, HUG20_09440, HUG20_10020, HUG20_11335, fabG, HUG20_11775, HUG20_15290.
7) (3R)-3-Hydroxyhexanoyl-[acyl-carrier protein] <=> trans-Hex-2-enoyl-[acp]. (3R)-3-Hydroxyhexanoyl-[acyl-carrier protein] <=> trans-Hex-2-enoyl-[acp] + H2O (R04954, EC 4.2.1.59). Catalysed by 3-hydroxyacyl-[acyl-carrier-protein] dehydratase: fabZ.
8) trans-Hex-2-enoyl-[acp] <=> Hexanoyl-[acp]. Hexanoyl-[acp] + NAD+ <=> trans-Hex-2-enoyl-[acp] + NADH + H+ (R04955, EC 1.3.1.9). Catalysed by enoyl-[acyl-carrier protein] reductase I: fabI. Alternatively: Hexanoyl-[acp] + NADP+ <=> trans-Hex-2-enoyl-[acp] + NADPH + H+ (R04956, EC 1.3.1.10, 1.3.1.104). Catalysed by enoyl-[acyl-carrier protein] reductase I: fabI; enoyl-[acyl-carrier protein] reductase III: fabL.
9) Hexanoyl-[acp] + Malonyl-[acyl-carrier protein] => 3-Oxooctanoyl-[acp]. Hexanoyl-[acp] + Malonyl-[acyl-carrier protein] <=> 3-Oxooctanoyl-[acp] + CO2 + Acyl-carrier protein (R04957, EC 2.3.1.179). Catalysed by 3-oxoacyl-[acyl-carrier-protein] synthase II: fabF.
10) 3-Oxooctanoyl-[acp] <=> (3R)-3-Hydroxyoctanoyl-[acyl-carrier protein]. (3R)-3-Hydroxyoctanoyl-[acyl-carrier protein] + NADP+ <=> 3-Oxooctanoyl-[acp] + NADPH + H+ (R04536, EC 1.1.1.100). Catalysed by 3-oxoacyl-[acyl-carrier protein] reductase: HUG20_01535, HUG20_02140, HUG20_02170, HUG20_09440, HUG20_10020, HUG20_11335, fabG, HUG20_11775, HUG20_15290.
11) (3R)-3-Hydroxyoctanoyl-[acyl-carrier protein] <=> trans-Oct-2-enoyl-[acp]. (3R)-3-Hydroxyoctanoyl-[acyl-carrier protein] <=> trans-Oct-2-enoyl-[acp] + H2O (R04537, EC 4.2.1.59). Catalysed by 3-hydroxyacyl-[acyl-carrier-protein] dehydratase: fabZ.
12) trans-Oct-2-enoyl-[acp] <=> Octanoyl-[acp]. Octanoyl-[acp] + NAD+ <=> trans-Oct-2-enoyl-[acp] + NADH + H+ (R04958, EC 1.3.1.9). Catalysed by enoyl-[acyl-carrier protein] reductase I: fabI. Alternatively: Octanoyl-[acp] + NADP+ <=> trans-Oct-2-enoyl-[acp] + NADPH + H+ (R04959, EC 1.3.1.10, 1.3.1.104). Catalysed by enoyl-[acyl-carrier protein] reductase I: fabI; enoyl-[acyl-carrier protein] reductase III: fabL.
13) Octanoyl-[acp] + Malonyl-[acyl-carrier protein] => 3-Oxodecanoyl-[acp]. Octanoyl-[acp] + Malonyl-[acyl-carrier protein] <=> 3-Oxodecanoyl-[acp] + CO2 + Acyl-carrier protein (R04960, EC 2.3.1.179). Catalysed by 3-oxoacyl-[acyl-carrier-protein] synthase II: fabF.
14) 3-Oxodecanoyl-[acp] <=> (3R)-3-Hydroxydecanoyl-[acyl-carrier protein]. (3R)-3-Hydroxydecanoyl-[acyl-carrier protein] + NADP+ <=> 3-Oxodecanoyl-[acp] + NADPH (R04534, EC 1.1.1.100). Catalysed by 3-oxoacyl-[acyl-carrier protein] reductase: HUG20_01535, HUG20_02140, HUG20_02170, HUG20_09440, HUG20_10020, HUG20_11335, fabG, HUG20_11775, HUG20_15290.
15) (3R)-3-Hydroxydecanoyl-[acyl-carrier protein] <=> trans-Dec-2-enoyl-[acp]. (3R)-3-Hydroxydecanoyl-[acyl-carrier protein] <=> trans-Dec-2-enoyl-[acp] + H2O (R04535, EC 4.2.1.59). Catalysed by 3-hydroxyacyl-[acyl-carrier-protein] dehydratase: fabZ.
16) trans-Dec-2-enoyl-[acp] <=> Decanoyl-[acp]. Decanoyl-[acp] + NAD+ <=> trans-Dec-2-enoyl-[acp] + NADH + H+ (R04961, EC 1.3.1.9). Catalysed by enoyl-[acyl-carrier protein] reductase I: fabI. Alternatively: Decanoyl-[acp] + NADP+ <=> trans-Dec-2-enoyl-[acp] + NADPH + H+ (R04962, EC 1.3.1.10, 1.3.1.104). Catalysed by enoyl-[acyl-carrier protein] reductase I: fabI; enoyl-[acyl-carrier protein] reductase III: fabL.
17) Decanoyl-[acp] + Malonyl-[acyl-carrier protein] => 3-Oxododecanoyl-[acp]. Decanoyl-[acp] + Malonyl-[acyl-carrier protein] <=> 3-Oxododecanoyl-[acp] + CO2 + Acyl-carrier protein (R04963, EC 2.3.1.179). Catalysed by 3-oxoacyl-[acyl-carrier-protein] synthase II: fabF.
18) 3-Oxododecanoyl-[acp] <=> (3R)-3-Hydroxydodecanoyl-[acyl-carrier protein]. (3R)-3-Hydroxydodecanoyl-[acyl-carrier protein] + NADP+ <=> 3-Oxododecanoyl-[acp] + NADPH + H+ (R04964, EC 1.1.1.100). Catalysed by 3-oxoacyl-[acyl-carrier protein] reductase: HUG20_01535, HUG20_02140, HUG20_02170, HUG20_09440, HUG20_10020, HUG20_11335, fabG, HUG20_11775, HUG20_15290.
19) (3R)-3-Hydroxydodecanoyl-[acyl-carrier protein] <=> trans-Dodec-2-enoyl-[acp]. (3R)-3-Hydroxydodecanoyl-[acyl-carrier protein] <=> trans-Dodec-2-enoyl-[acp] + H2O (R04965, EC 4.2.1.59). Catalysed by 3-hydroxyacyl-[acyl-carrier-protein] dehydratase: fabZ.
20) trans-Dodec-2-enoyl-[acp] <=> Dodecanoyl-[acyl-carrier protein]. Dodecanoyl-[acyl-carrier protein] + NAD+ <=> trans-Dodec-2-enoyl-[acp] + NADH + H+ (R04724, EC 1.3.1.9). Catalysed by enoyl-[acyl-carrier protein] reductase I: fabI. Alternatively: Dodecanoyl-[acyl-carrier protein] + NADP+ <=> trans-Dodec-2-enoyl-[acp] + NADPH + H+ (R04725, EC 1.3.1.10, 1.3.1.104). Catalysed by enoyl-[acyl-carrier protein] reductase I: fabI; enoyl-[acyl-carrier protein] reductase III: fabL.
21) Dodecanoyl-[acyl-carrier protein] + Malonyl-[acyl-carrier protein] => 3-Oxotetradecanoyl-[acp]. Dodecanoyl-[acyl-carrier protein] + Malonyl-[acyl-carrier protein] <=> 3-Oxotetradecanoyl-[acp] + CO2 + Acyl-carrier protein (R04726, EC 2.3.1.179). Catalysed by 3-oxoacyl-[acyl-carrier-protein] synthase II: fabF.
22) 3-Oxotetradecanoyl-[acp] <=> (3R)-3-Hydroxytetradecanoyl-[acyl-carrier protein]. (3R)-3-Hydroxytetradecanoyl-[acyl-carrier protein] + NADP+ <=> 3-Oxotetradecanoyl-[acp] + NADPH + H+ (R04566, EC 1.1.1.100). Catalysed by 3-oxoacyl-[acyl-carrier protein] reductase: HUG20_01535, HUG20_02140, HUG20_02170, HUG20_09440, HUG20_10020, HUG20_11335, fabG, HUG20_11775, HUG20_15290.
23) (3R)-3-Hydroxytetradecanoyl-[acyl-carrier protein] <=> trans-Tetradec-2-enoyl-[acp]. (3R)-3-Hydroxytetradecanoyl-[acyl-carrier protein] <=> trans-Tetradec-2-enoyl-[acp] + H2O (R04568, EC 4.2.1.59). Catalysed by 3-hydroxyacyl-[acyl-carrier-protein] dehydratase: fabZ.
24) trans-Tetradec-2-enoyl-[acp] <=> Tetradecanoyl-[acp]. Tetradecanoyl-[acp] + NAD+ <=> trans-Tetradec-2-enoyl-[acp] + NADH + H+ (R04966, EC 1.3.1.9). Catalysed by enoyl-[acyl-carrier protein] reductase I: fabI. Alternatively: Tetradecanoyl-[acp] + NADP+ <=> trans-Tetradec-2-enoyl-[acp] + NADPH + H+ (R04967, EC 1.3.1.10, 1.3.1.104). Catalysed by enoyl-[acyl-carrier protein] reductase I: fabI; enoyl-[acyl-carrier protein] reductase III: fabL.
25) Tetradecanoyl-[acp] + Malonyl-[acyl-carrier protein] => 3-Oxohexadecanoyl-[acp]. Tetradecanoyl-[acp] + Malonyl-[acyl-carrier protein] <=> 3-Oxohexadecanoyl-[acp] + CO2 + Acyl-carrier protein (R04968, EC 2.3.1.179). Catalysed by 3-oxoacyl-[acyl-carrier-protein] synthase II: fabF.
26) 3-Oxohexadecanoyl-[acp] <=> (3R)-3-Hydroxypalmitoyl-[acyl-carrier protein]. (3R)-3-Hydroxypalmitoyl-[acyl-carrier protein] + NADP+ <=> 3-Oxohexadecanoyl-[acp] + NADPH + H+ (R04543, EC 1.1.1.100). Catalysed by 3-oxoacyl-[acyl-carrier protein] reductase: HUG20_01535, HUG20_02140, HUG20_02170, HUG20_09440, HUG20_10020, HUG20_11335, fabG, HUG20_11775, HUG20_15290.
27) (3R)-3-Hydroxypalmitoyl-[acyl-carrier protein] <=> trans-Hexadec-2-enoyl-[acp]. (3R)-3-Hydroxypalmitoyl-[acyl-carrier protein] <=> trans-Hexadec-2-enoyl-[acp] + H2O (R04544, EC 4.2.1.59). Catalysed by 3-hydroxyacyl-[acyl-carrier-protein] dehydratase: fabZ.
28) trans-Hexadec-2-enoyl-[acp] <=> Hexadecanoyl-[acp]. Hexadecanoyl-[acp] + NAD+ <=> trans-Hexadec-2-enoyl-[acp] + NADH + H+ (R04969, EC 1.3.1.9). Catalysed by enoyl-[acyl-carrier protein] reductase I: fabI. Alternatively: Hexadecanoyl-[acp] + NADP+ <=> trans-Hexadec-2-enoyl-[acp] + NADPH + H+ (R04970, EC 1.3.1.10, 1.3.1.104). Catalysed by enoyl-[acyl-carrier protein] reductase I: fabI; enoyl-[acyl-carrier protein] reductase III: fabL.

## Fatty acid biosynthesis, initiation (module M00082, complete in this genome)
1) Acetyl-CoA <=> Malonyl-CoA. ATP + Acetyl-CoA + HCO3- <=> ADP + Orthophosphate + Malonyl-CoA (R00742, EC 6.4.1.2). Catalysed by acetyl-CoA carboxylase, biotin carboxylase subunit: HUG20_01435, HUG20_06140, HUG20_11595, accC (HUG20_13855); acetyl-CoA carboxylase carboxyl transferase subunit alpha: accA (HUG20_15190); acetyl-CoA carboxylase carboxyl transferase subunit beta: HUG20_15195; acetyl-CoA carboxylase biotin carboxyl carrier protein: accB (HUG20_13850), HUG20_11605.
2) Malonyl-CoA => Malonyl-[acyl-carrier protein]. Malonyl-CoA + Acyl-carrier protein <=> CoA + Malonyl-[acyl-carrier protein] (R01626, EC 2.3.1.39). Catalysed by [acyl-carrier-protein] S-malonyltransferase: fabD (HUG20_12060).
3) From the substrate of step 1: Acetyl-CoA => Acetyl-[acyl-carrier protein]. Reaction R01624. No gene is listed for this step.
4) Acetyl-[acyl-carrier protein] + Malonyl-[acyl-carrier protein] => Acetoacetyl-[acp]. Reaction R04355 (fabF), as in step 1 of module M00083.
Alternative to steps 3-4: Acetyl-CoA + Malonyl-[acyl-carrier protein] => Acetoacetyl-[acp]. Acetyl-CoA + Malonyl-[acyl-carrier protein] <=> Acetoacetyl-[acp] + CoA + CO2 (R10707, EC 2.3.1.180). Catalysed by 3-oxoacyl-[acyl-carrier-protein] synthase III: HUG20_13695.

## Further reactions
Hexadecanoic acid => Palmitoyl-CoA. ATP + Hexadecanoic acid + CoA <=> AMP + Palmitoyl-CoA + Diphosphate (R01280, EC 6.2.1.3). Catalysed by long-chain-fatty-acid---CoA ligase: HUG20_01465, HUG20_01515, HUG20_01565, HUG20_10460, HUG20_10655, HUG20_11580, HUG20_11650, HUG20_11905, HUG20_14530.
Acyl-[acyl-carrier protein] + Malonyl-[acyl-carrier protein] => 3-Oxoacyl-[acyl-carrier protein]. Acyl-[acyl-carrier protein] + Malonyl-[acyl-carrier protein] <=> 3-Oxoacyl-[acyl-carrier protein] + CO2 + Acyl-carrier protein (R02768, EC 2.3.1.179). Catalysed by 3-oxoacyl-[acyl-carrier-protein] synthase II: fabF.
3-Oxoacyl-[acyl-carrier protein] <=> (3R)-3-Hydroxyacyl-[acyl-carrier protein]. (3R)-3-Hydroxyacyl-[acyl-carrier protein] + NADP+ <=> 3-Oxoacyl-[acyl-carrier protein] + NADPH + H+ (R02767, EC 1.1.1.100). Catalysed by 3-oxoacyl-[acyl-carrier protein] reductase: HUG20_01535, HUG20_02140, HUG20_02170, HUG20_09440, HUG20_10020, HUG20_11335, fabG, HUG20_11775, HUG20_15290.
(3R)-3-Hydroxyacyl-[acyl-carrier protein] <=> trans-2,3-Dehydroacyl-[acyl-carrier protein]. (3R)-3-Hydroxyacyl-[acyl-carrier protein] <=> trans-2,3-Dehydroacyl-[acyl-carrier protein] + H2O (R10208, EC 4.2.1.59). Catalysed by 3-hydroxyacyl-[acyl-carrier-protein] dehydratase: fabZ.
trans-2,3-Dehydroacyl-[acyl-carrier protein] <=> Acyl-[acyl-carrier protein]. Acyl-[acyl-carrier protein] + NAD+ <=> trans-2,3-Dehydroacyl-[acyl-carrier protein] + NADH + H+ (R01403, EC 1.3.1.9). Catalysed by enoyl-[acyl-carrier protein] reductase I: fabI.
trans-2,3-Dehydroacyl-[acyl-carrier protein] <=> Acyl-[acyl-carrier protein]. Acyl-[acyl-carrier protein] + NADP+ <=> trans-2,3-Dehydroacyl-[acyl-carrier protein] + NADPH + H+ (R01404, EC 1.3.1.10, 1.3.1.104). Catalysed by enoyl-[acyl-carrier protein] reductase I: fabI; enoyl-[acyl-carrier protein] reductase III: fabL.
Hexadecanoyl-[acp] + Malonyl-[acyl-carrier protein] => 3-Oxostearoyl-[acp]. Hexadecanoyl-[acp] + Malonyl-[acyl-carrier protein] <=> 3-Oxostearoyl-[acp] + Acyl-carrier protein + CO2 (R07762, EC 2.3.1.179). Catalysed by 3-oxoacyl-[acyl-carrier-protein] synthase II: fabF.
3-Oxostearoyl-[acp] <=> (3R)-3-Hydroxyoctadecanoyl-[acyl-carrier protein]. 3-Oxostearoyl-[acp] + NADPH + H+ <=> (3R)-3-Hydroxyoctadecanoyl-[acyl-carrier protein] + NADP+ (R07763, EC 1.1.1.100). Catalysed by 3-oxoacyl-[acyl-carrier protein] reductase: HUG20_01535, HUG20_02140, HUG20_02170, HUG20_09440, HUG20_10020, HUG20_11335, fabG, HUG20_11775, HUG20_15290.
(3R)-3-Hydroxyoctadecanoyl-[acyl-carrier protein] <=> (2E)-Octadecenoyl-[acp]. (3R)-3-Hydroxyoctadecanoyl-[acyl-carrier protein] <=> (2E)-Octadecenoyl-[acp] + H2O (R07764, EC 2.3.1.-, 4.2.1.-). Catalysed by 3-hydroxyacyl-[acyl-carrier-protein] dehydratase: fabZ.
(2E)-Octadecenoyl-[acp] <=> Octadecanoyl-[acyl-carrier protein]. (2E)-Octadecenoyl-[acp] + NADH + H+ <=> Octadecanoyl-[acyl-carrier protein] + NAD+ (R07765, EC 1.3.1.9). Catalysed by enoyl-[acyl-carrier protein] reductase I: fabI.
Long-chain fatty acid => Long-chain acyl-CoA. ATP + Long-chain fatty acid + CoA <=> AMP + Diphosphate + Long-chain acyl-CoA (R00390, EC 6.2.1.3). Catalysed by long-chain-fatty-acid---CoA ligase: HUG20_01465, HUG20_01515, HUG20_01565, HUG20_10460, HUG20_10655, HUG20_11580, HUG20_11650, HUG20_11905, HUG20_14530.

## Other genes on the map
acpP (HUG20_12050): acyl carrier protein [K02078]

## Modules complete in this genome
beta-Oxidation, acyl-CoA synthesis (M00086)
Fatty acid biosynthesis, initiation (M00082)
Fatty acid biosynthesis, elongation (M00083)
